# YUKSEL-VOGEL-BAUER SYNDROME

Organism: Mus musculus
Source: Rat Genome Database disease ontology annotations
Evidence codes: ISO sequence orthology

This disease is a multisystemic disorder characterized by variable congenital defects involving the brain, kidney, heart, and/or skeletal system.

Genes annotated directly (1):
- Dlg5 (discs large MAGUK scaffold protein 5): ISO from ClinVar; ISO from OMIM

Identifier: DOID:9008448
Synonyms: DLG5-RELATED DISORDER; YUVOB
Parent terms: is a syndrome; is a Multiple Abnormalities
